L-proline degradation into L-glutamate in Labrys okinawensis

Class: Amino-acid degradation. Proteins placed by automatic annotation (unreviewed entries).

Sub-pathway: L-glutamate from L-proline
Step 2 of 2: L-glutamate gamma-semialdehyde dehydrogenase (EC 1.2.1.88); proline dehydrogenase (EC 1.5.5.2). Genes: putA (C5L14_12850, A0A2S9QED5)
  L-glutamate 5-semialdehyde + NAD(+) + H2O = L-glutamate + NADH + 2 H(+) [RHEA:30235]
  L-proline + a quinone = (S)-1-pyrroline-5-carboxylate + a quinol + H(+) [RHEA:23784]
